Organism: Sequoiadendron giganteum
Source: MapMan bin assignment (PLAZA 5.0)

Genes assigned to this bin (2):
- SEGI_02493
- SEGI_21023

MapMan bin: Solute transport > carrier-mediated transport > APC superfamily > SulP family > molybdate transporter (MOT)
Identifier: 24.2.3.1.2
Parent bin: Solute transport > carrier-mediated transport > APC superfamily > SulP family
